One subsystem of EMBL GEMs Pseudosphingobacterium domesticum DSM 18733, a genome-scale metabolic model of Pseudosphingobacterium domesticum DSM 18733: 13 reactions and 16 genes.
The model file names no subsystems; reactions are grouped by the subsystem or pathway that their identifiers have in BiGG, VMH, KEGG or MetaCyc, so a group may be only a fragment of its pathway.

1. Alanyl aminopeptidase (cys-gly), EC 3.4.13.18
   Cys-Gly + H2O => L-Cysteine + Glycine  (cytosol)
   Genes: WP_093325735.1 or WP_093328394.1

2. Cysteine synthase  Thiosulfate, EC 2.5.1.47, 2.5.1.49, 4.2.99.8
   O-Acetyl-L-serine + Reduced thioredoxin + Thiosulfate <=> Acetate + L-Cysteine + H+ + Sulfite + Oxidized thioredoxin  (cytosol)
   Genes: WP_093329348.1

3. Cysteine Desulfhydrase, EC 4.4.1.8
   L-Cysteine + H2O => Hydrogen sulfide + Ammonium + Pyruvate  (cytosol)
   Genes: WP_093329331.1 or WP_093332612.1

4. Cysteine synthase, EC 2.5.1.65
   O-Acetyl-L-serine + Hydrogen sulfide => Acetate + L-Cysteine + H+  (cytosol)
   Genes: WP_093317906.1 or WP_093319016.1 or WP_093323732.1 or WP_093329348.1

5. Cysteine desulfurase
   L-Cysteine => L-Alanine + Sulfur  (cytosol)
   Genes: WP_093325735.1

6. Cysteine transaminase, EC 2.6.1.3
   2-Oxoglutarate + L-Cysteine <=> L-Glutamate + Mercaptopyruvate  (cytosol)
   Genes: WP_093328500.1

7. Cysteine synthase, EC 2.5.1.47, 2.5.1.65
   O-Acetyl-L-serine + Hydrogen sulfide => Acetate + L-Cysteine  (cytosol)
   Genes: WP_093329348.1

8. Sulfate adenyltransferase, EC 2.7.7.4
   ATP + GTP + H2O + Sulfate => Adenosine 5'-phosphosulfate + GDP + Phosphate + Diphosphate  (cytosol)
   Genes: WP_093331963.1 or (WP_093323857.1 and WP_093325687.1)

9. Adenylyl-sulfate kinase, EC 2.7.1.25
   Adenosine 5'-phosphosulfate + ATP => ADP + H+ + 3'-Phosphoadenylyl sulfate  (cytosol)
   Genes: WP_093327616.1 or (WP_093323857.1 and WP_093325687.1)

10. Phosphoadenylyl-sulfate reductase (thioredoxin), EC 1.8.4.8
   3'-Phosphoadenylyl sulfate + Reduced thioredoxin => 2 H+ + Adenosine 3',5'-bisphosphate + Sulfite + Oxidized thioredoxin  (cytosol)
   Genes: WP_093324407.1

11. 3',5'-bisphosphate nucleotidase, EC 3.1.3.7
   H2O + Adenosine 3',5'-bisphosphate => AMP + Phosphate  (cytosol)
   Genes: WP_093323486.1

12. Serine O-acetyltransferase, EC 2.3.1.30
   Acetyl-CoA + L-Serine <=> O-Acetyl-L-serine + CoA  (cytosol)
   Genes: WP_093322740.1

13. O-acetyl-L-serine sulfhydrylase, EC 2.5.1.47
   O-Acetyl-L-serine + Thiosulfate => Acetate + S-Sulfo-L-cysteine  (cytosol)
   Genes: WP_093323732.1 or WP_093329348.1

Genes: WP_093327616.1, WP_093323857.1, WP_093325687.1, WP_093329348.1, WP_093325735.1, WP_093328394.1, WP_093323486.1, WP_093329331.1, WP_093332612.1, WP_093317906.1, WP_093319016.1, WP_093323732.1, WP_093328500.1, WP_093324407.1, WP_093331963.1, WP_093322740.1

Subsystem: Cysteine Metabolism